# Trichobilharzia regenti

Carbohydrate-active enzymes of this genome, by CAZy family (locus or protein name [GenBank protein]).
Taxonomy ID: 157069
Lineage: cellular organisms; Eukaryota; Opisthokonta; Metazoa; Eumetazoa; Bilateria; Protostomia; Spiralia; Lophotrochozoa; Platyhelminthes; Rhabditophora; Neodermata; Trematoda; Digenea; Strigeidida; Schistosomatoidea; Schistosomatidae; Trichobilharzia
Glycoside Hydrolases (GH) in 72 proteins; GlycosylTransferases (GT) in 133 proteins; Carbohydrate Esterases (CE) in 1 proteins; Auxiliary Activitys (AA) in 2 proteins; Carbohydrate-Binding Modules (CBM) in 8 proteins

GH2
  TREG1_LOCUS7541 [CAH8856833.1]
GH3
  TREG1_LOCUS11254 [CAH8869770.1]
GH5
  TREG1_LOCUS10738 [CAH8868366.1]
  TREG1_LOCUS10737 [CAH8868364.1]
  TREG1_LOCUS10808 (fragment) [CAH8868520.1]
GH13
  TREG1_LOCUS4262 (fragment) [CAH8842174.1]
  TREG1_LOCUS4673 (fragment) [CAH8843626.1]
  TREG1_LOCUS3393 (fragment) [CAH8838879.1]
GH13+GH133
  TREG1_LOCUS11952 [CAH8871996.1]
GH20
  TREG1_LOCUS9017 (fragment) [CAH8863698.1]
  TREG1_LOCUS9018 [CAH8863700.1]
  TREG1_LOCUS8984 [CAH8863604.1]
  TREG1_LOCUS9881 (fragment) [CAH8866040.1]
  TREG1_LOCUS9873 (fragment) [CAH8866022.1]
  TREG1_LOCUS9882 (fragment) [CAH8866041.1]
  TREG1_LOCUS7218 (fragment) [CAH8855290.1]
  TREG1_LOCUS11307 [CAH8869906.1]
  TREG1_LOCUS6413 (fragment) [CAH8852605.1]
  TREG1_LOCUS6498 [CAH8852754.1]
  TREG1_LOCUS3062 [CAH8834237.1]
  TREG1_LOCUS7087 (fragment) [CAH8854684.1]
  TREG1_LOCUS7818 [CAH8857947.1]
  TREG1_LOCUS6503 (fragment) [CAH8852764.1]
  TREG1_LOCUS4699 [CAH8845396.1]
  TREG1_LOCUS7834 [CAH8858037.1]
  TREG1_LOCUS6893 (fragment) [CAH8853882.1]
  TREG1_LOCUS7817 (fragment) [CAH8857944.1]
  TREG1_LOCUS6499 (fragment) [CAH8852756.1]
  TREG1_LOCUS4703 [CAH8845408.1]
  TREG1_LOCUS4707 [CAH8845418.1]
  TREG1_LOCUS3061 [CAH8834233.1]
  TREG1_LOCUS7088 [CAH8854690.1]
  TREG1_LOCUS8680 [CAH8862908.1]
  TREG1_LOCUS7729 (fragment) [CAH8857595.1]
  TREG1_LOCUS6502 [CAH8852762.1]
  TREG1_LOCUS8679 (fragment) [CAH8862902.1]
  TREG1_LOCUS7365 [CAH8856056.1]
  TREG1_LOCUS7807 (fragment) [CAH8857884.1]
  TREG1_LOCUS7820 (fragment) [CAH8857980.1]
  TREG1_LOCUS7221 (fragment) [CAH8855308.1]
  TREG1_LOCUS6501 [CAH8852760.1]
  TREG1_LOCUS7863 [CAH8858168.1]
  TREG1_LOCUS4698 [CAH8845394.1]
  TREG1_LOCUS7219 (fragment) [CAH8855299.1]
  TREG1_LOCUS7220 (fragment) [CAH8855305.1]
  TREG1_LOCUS8495 (fragment) [CAH8862251.1]
  TREG1_LOCUS4702 [CAH8845406.1]
  TREG1_LOCUS3057 [CAH8834223.1]
GH27
  TREG1_LOCUS8894 [CAH8863340.1]
GH29
  TREG1_LOCUS12716 [CAH8874540.1]
GH31
  TREG1_LOCUS1965 [CAH8829537.1]
  TREG1_LOCUS5771 [CAH8849312.1]
  TREG1_LOCUS1966 (fragment) [CAH8829540.1]
GH35
  TREG1_LOCUS11219 [CAH8869672.1]
  TREG1_LOCUS6871 [CAH8853788.1]
  TREG1_LOCUS3179 [CAH8838119.1]
GH38
  TREG1_LOCUS13436 [CAH8876540.1]
  TREG1_LOCUS13435 [CAH8876539.1]
  TREG1_LOCUS8417 [CAH8861866.1]
GH47
  TREG1_LOCUS7080 [CAH8854656.1]
  TREG1_LOCUS4333 [CAH8842422.1]
  TREG1_LOCUS5999 [CAH8850216.1]
  TREG1_LOCUS4331 (fragment) [CAH8842418.1]
  TREG1_LOCUS12305 [CAH8873204.1]
GH63
  TREG1_LOCUS6770 [CAH8853496.1]
GH84
  TREG1_LOCUS1404 [CAH8826949.1]
GH85
  TREG1_LOCUS13277 (fragment) [CAH8876292.1]
GH99
  TREG1_LOCUS9893 [CAH8866053.1]
GH116
  TREG1_LOCUS6940 [CAH8854016.1]
GHnc
  TREG1_LOCUS3327 [CAH8838631.1]
GT1
  TREG1_LOCUS3616 (fragment) [CAH8839782.1]
  TREG1_LOCUS3913 [CAH8841191.1]
GT2
  TREG1_LOCUS4547 (fragment) [CAH8843104.1]
  TREG1_LOCUS7298 [CAH8855786.1]
  TREG1_LOCUS4544 (fragment) [CAH8843092.1]
GT3
  TREG1_LOCUS5336 (fragment) [CAH8847722.1]
  TREG1_LOCUS5339 (fragment) [CAH8847734.1]
GT4
  TREG1_LOCUS2198 [CAH8830617.1]
  TREG1_LOCUS5996 [CAH8850207.1]
  TREG1_LOCUS5674 [CAH8848952.1]
  TREG1_LOCUS3551 [CAH8839543.1]
GT7
  TREG1_LOCUS12117 [CAH8872552.1]
  TREG1_LOCUS7068 [CAH8854610.1]
  TREG1_LOCUS7075 (fragment) [CAH8854638.1]
  TREG1_LOCUS12113 [CAH8872542.1]
  TREG1_LOCUS11739 [CAH8871304.1]
  TREG1_LOCUS12116 [CAH8872550.1]
  TREG1_LOCUS2851 [CAH8833458.1]
  TREG1_LOCUS6824 [CAH8853662.1]
  TREG1_LOCUS7546 [CAH8856848.1]
  TREG1_LOCUS12115 [CAH8872548.1]
  TREG1_LOCUS7074 (fragment) [CAH8854635.1]
  TREG1_LOCUS6953 [CAH8854054.1]
  TREG1_LOCUS7069 [CAH8854613.1]
  TREG1_LOCUS7076 (fragment) [CAH8854641.1]
  TREG1_LOCUS7545 (fragment) [CAH8856845.1]
  TREG1_LOCUS12114 (fragment) [CAH8872546.1]
  TREG1_LOCUS13248 [CAH8876250.1]
  TREG1_LOCUS6639 [CAH8853152.1]
GT8
  TREG1_LOCUS11652 [CAH8870966.1]
  TREG1_LOCUS3177 [CAH8838113.1]
  TREG1_LOCUS7945 [CAH8859899.1]
  TREG1_LOCUS2265 (fragment) [CAH8830896.1]
  TREG1_LOCUS11634 (fragment) [CAH8870916.1]
GT8+GT49
  TREG1_LOCUS3617 [CAH8839797.1]
GT10
  TREG1_LOCUS1932 [CAH8829314.1]
  TREG1_LOCUS1842 [CAH8828897.1]
  TREG1_LOCUS265 (fragment) [CAH8822403.1]
  TREG1_LOCUS1843 [CAH8828903.1]
  TREG1_LOCUS13339 [CAH8876388.1]
  TREG1_LOCUS13341 [CAH8876394.1]
  TREG1_LOCUS11544 [CAH8870660.1]
  TREG1_LOCUS13266 (fragment) [CAH8876279.1]
  TREG1_LOCUS1844 (fragment) [CAH8828906.1]
  TREG1_LOCUS13337 (fragment) [CAH8876387.1]
  TREG1_LOCUS13336 (fragment) [CAH8876386.1]
  TREG1_LOCUS266 [CAH8822405.1]
  TREG1_LOCUS1845 (fragment) [CAH8828909.1]
  TREG1_LOCUS1931 [CAH8829302.1]
  TREG1_LOCUS13338 [CAH8876392.1]
  TREG1_LOCUS12311 [CAH8873236.1]
GT13
  TREG1_LOCUS5821 [CAH8849507.1]
GT14
  TREG1_LOCUS370 [CAH8822664.1]
  TREG1_LOCUS2525 [CAH8832049.1]
  TREG1_LOCUS375 (fragment) [CAH8822676.1]
  TREG1_LOCUS373 [CAH8822670.1]
  TREG1_LOCUS2526 (fragment) [CAH8832052.1]
  TREG1_LOCUS372 (fragment) [CAH8822668.1]
  TREG1_LOCUS11672 [CAH8871024.1]
  TREG1_LOCUS12957 [CAH8875306.1]
  TREG1_LOCUS374 [CAH8822674.1]
  TREG1_LOCUS378 [CAH8822686.1]
  TREG1_LOCUS2527 (fragment) [CAH8832055.1]
  TREG1_LOCUS377 [CAH8822692.1]
  TREG1_LOCUS371 [CAH8822666.1]
GT16
  TREG1_LOCUS6996 [CAH8854199.1]
GT21
  TREG1_LOCUS7311 [CAH8855834.1]
  TREG1_LOCUS11618 [CAH8870872.1]
GT22
  TREG1_LOCUS4721 (fragment) [CAH8845452.1]
  TREG1_LOCUS11514 [CAH8870544.1]
GT23
  TREG1_LOCUS5353 [CAH8847813.1]
  TREG1_LOCUS5348 (fragment) [CAH8847782.1]
  TREG1_LOCUS5347 (fragment) [CAH8847779.1]
  TREG1_LOCUS332 [CAH8822570.1]
  TREG1_LOCUS5352 [CAH8847810.1]
  TREG1_LOCUS329 [CAH8822560.1]
  TREG1_LOCUS4353 [CAH8842474.1]
GT24
  TREG1_LOCUS4121 [CAH8841800.1]
GT25
  TREG1_LOCUS13011 [CAH8875522.1]
GT27
  TREG1_LOCUS571 [CAH8823284.1]
  TREG1_LOCUS7899 [CAH8858293.1]
GT27+CBM13
  TREG1_LOCUS1227 [CAH8826108.1]
  TREG1_LOCUS11832 [CAH8871614.1]
  TREG1_LOCUS1229 [CAH8826134.1]
GT31
  TREG1_LOCUS1768 [CAH8828608.1]
  TREG1_LOCUS4874 [CAH8845876.1]
  TREG1_LOCUS7497 (fragment) [CAH8856663.1]
  TREG1_LOCUS12112 (fragment) [CAH8872540.1]
  TREG1_LOCUS7223 [CAH8855320.1]
  TREG1_LOCUS1748 [CAH8828537.1]
  TREG1_LOCUS4875 [CAH8845878.1]
  TREG1_LOCUS3113 [CAH8837834.1]
  TREG1_LOCUS12111 (fragment) [CAH8872538.1]
  TREG1_LOCUS13265 (fragment) [CAH8876278.1]
  TREG1_LOCUS11568 [CAH8870742.1]
  TREG1_LOCUS7770 (fragment) [CAH8857771.1]
  TREG1_LOCUS4876 [CAH8845880.1]
  TREG1_LOCUS12110 (fragment) [CAH8872536.1]
  TREG1_LOCUS2554 (fragment) [CAH8832174.1]
  TREG1_LOCUS7226 [CAH8855347.1]
  TREG1_LOCUS4873 [CAH8845874.1]
  TREG1_LOCUS1769 [CAH8828611.1]
GT33
  TREG1_LOCUS11473 [CAH8870410.1]
GT35
  TREG1_LOCUS12787 [CAH8874742.1]
  TREG1_LOCUS12786 [CAH8874738.1]
GT41
  TREG1_LOCUS3758 [CAH8840465.1]
GT43
  TREG1_LOCUS1308 [CAH8826481.1]
GT47+GT64
  TREG1_LOCUS2620 [CAH8832414.1]
  TREG1_LOCUS3834 [CAH8840833.1]
  TREG1_LOCUS2070 [CAH8830039.1]
GT50
  TREG1_LOCUS4487 [CAH8842859.1]
GT57
  TREG1_LOCUS7745 (fragment) [CAH8857643.1]
  TREG1_LOCUS3132 [CAH8837924.1]
GT58
  TREG1_LOCUS5676 [CAH8848956.1]
GT61
  TREG1_LOCUS2427 [CAH8831635.1]
  TREG1_LOCUS10008 (fragment) [CAH8866476.1]
  TREG1_LOCUS2425 (fragment) [CAH8831626.1]
GT65
  TREG1_LOCUS4128 [CAH8841830.1]
GT66
  TREG1_LOCUS8999 [CAH8863652.1]
  TREG1_LOCUS549 [CAH8823224.1]
GT68
  TREG1_LOCUS61 (fragment) [CAH8821956.1]
  TREG1_LOCUS62 (fragment) [CAH8821957.1]
  TREG1_LOCUS60 (fragment) [CAH8821955.1]
GT76
  TREG1_LOCUS5965 [CAH8850077.1]
GT98
  TREG1_LOCUS9728 [CAH8865618.1]
  TREG1_LOCUS507 [CAH8823072.1]
GT105
  TREG1_LOCUS11220 (fragment) [CAH8869678.1]
  TREG1_LOCUS11221 (fragment) [CAH8869680.1]
GTnc
  TREG1_LOCUS12009 (fragment) [CAH8872190.1]
CE9
  TREG1_LOCUS2338 [CAH8831222.1]
AA3
  TREG1_LOCUS11512 [CAH8870552.1]
AAnc
  TREG1_LOCUS10642 [CAH8868130.1]
CBM21
  TREG1_LOCUS13122 [CAH8875848.1]
CBM48
  TREG1_LOCUS2405 [CAH8831520.1]
  TREG1_LOCUS12322 [CAH8873266.1]
CBM48+GH13
  TREG1_LOCUS1560 [CAH8827629.1]
CBM57
  TREG1_LOCUS622 [CAH8823503.1]